Pathway: Flagellar assembly - Sulfuricaulis limicola
KEGG pathway slim02040
Organism: Sulfuricaulis limicola (Prokaryotes > Bacteria > other Gammaproteobacteria > Sulfuricaulis)
The steps and any description are KEGG's general ones. This genome's genes are matched to them by orthology.
Class: Cellular Processes > Cell motility

## Genes
  SCL_0178: RNA polymerase sigma factor RpoD [K03086]
  SCL_2214: RNA polymerase factor sigma-54 [K03092]
